Nicotinate and nicotinamide metabolism - Lawsonella clevelandensis
KEGG pathway cbq00760
Organism: Lawsonella clevelandensis (Prokaryotes > Bacteria > Actinomycetota > Lawsonella)
Genes are placed on KEGG's reference pathway by orthology. The organism may not use every step.
Class: Metabolism > Metabolism of cofactors and vitamins

## NAD biosynthesis, aspartate => quinolinate => NAD (module M00115, complete in this genome)
Step 1: L-Aspartate => Iminoaspartate. L-Aspartate + Oxygen <=> Iminoaspartate + Hydrogen peroxide (R00481, EC 1.4.3.16). Catalysed by L-aspartate oxidase: AL705_07925.
Step 2: Iminoaspartate => Quinolinate. Quinolinate + 2 H2O + Orthophosphate <=> Iminoaspartate + Glycerone phosphate (R04292, EC 2.5.1.72). Catalysed by quinolinate synthase: AL705_07920.
Step 3: Quinolinate => Nicotinate D-ribonucleotide. Nicotinate D-ribonucleotide + Diphosphate + CO2 <=> Quinolinate + 5-Phospho-alpha-D-ribose 1-diphosphate (R03348, EC 2.4.2.19). Catalysed by nicotinate-nucleotide pyrophosphorylase (carboxylating): AL705_07930.
Step 4: Nicotinate D-ribonucleotide <=> Deamino-NAD+. ATP + Nicotinate D-ribonucleotide <=> Diphosphate + Deamino-NAD+ (R03005, EC 2.7.7.18). Catalysed by nicotinate-nucleotide adenylyltransferase: AL705_07175.
Step 5: Deamino-NAD+ => NAD+. ATP + Deamino-NAD+ + Ammonia <=> AMP + Diphosphate + NAD+ (R00189, EC 6.3.1.5). Catalysed by NAD+ synthase: AL705_06835.

## Further reactions
Succinate semialdehyde => Succinate. Succinate semialdehyde + NAD+ + H2O <=> Succinate + NADH + H+ (R00713, EC 1.2.1.16). Catalysed by succinate-semialdehyde dehydrogenase / glutarate-semialdehyde dehydrogenase: AL705_04395.
Succinate semialdehyde => Succinate. Succinate semialdehyde + NADP+ + H2O <=> Succinate + NADPH + H+ (R00714, EC 1.2.1.16, 1.2.1.79). Catalysed by succinate-semialdehyde dehydrogenase / glutarate-semialdehyde dehydrogenase: AL705_04395.
Nicotinate D-ribonucleotide <=> Nicotinate. Nicotinate D-ribonucleotide + Diphosphate + ADP + Orthophosphate <=> Nicotinate + 5-Phospho-alpha-D-ribose 1-diphosphate + ATP + H2O + H+ (R01724, EC 6.3.4.21). Catalysed by nicotinate phosphoribosyltransferase: AL705_06900.
Nicotinate D-ribonucleotide => Nicotinate D-ribonucleoside. Nicotinate D-ribonucleotide + H2O <=> Nicotinate D-ribonucleoside + Orthophosphate (R03346, EC 3.1.3.5). Catalysed by 5'-nucleotidase: AL705_03550.
Nicotinamide D-ribonucleotide <=> NAD+. ATP + Nicotinamide D-ribonucleotide <=> Diphosphate + NAD+ (R00137, EC 2.7.7.18). Catalysed by nicotinate-nucleotide adenylyltransferase: AL705_07175.
NAD+ => NADP+. ATP + NAD+ <=> ADP + NADP+ (R00104, EC 2.7.1.23). Catalysed by NAD+ kinase: AL705_08195.
NAD+ => Nicotinamide. NAD+ + Histone N6-acetyl-L-lysine + H2O <=> Nicotinamide + Histone-L-lysine + O-Acetyl-ADP-ribose + H+ (R10633, EC 2.3.1.286). Catalysed by NAD-dependent protein deacetylase/lipoamidase: AL705_01845.
NAD+ => Nicotinamide. NAD+ + Protein N6-acetyl-L-lysine + H2O <=> Nicotinamide + Protein lysine + O-Acetyl-ADP-ribose + H+ (R10634, EC 2.3.1.286). Catalysed by NAD-dependent protein deacetylase/lipoamidase: AL705_01845.
NAD+ <=> NADP+. NADPH + NAD+ + H+ <=> NADP+ + NADH + H+ (R13176, EC 7.1.1.1). Catalysed by proton-translocating NAD(P)+ transhydrogenase subunit alpha: AL705_05595, AL705_05600; proton-translocating NAD(P)+ transhydrogenase subunit beta: AL705_05605.
Nicotinamide D-ribonucleotide => Nicotinamide-beta-riboside. Nicotinamide D-ribonucleotide + H2O <=> Nicotinamide-beta-riboside + Orthophosphate (R02323, EC 3.1.3.5). Catalysed by 5'-nucleotidase: AL705_03550.

## Modules complete in this genome
NAD biosynthesis, aspartate => quinolinate => NAD (M00115)
